Acetyl-CoA biosynthesis in Saccharothrix variisporea

Class: Metabolic intermediate biosynthesis. Proteins placed by automatic annotation (unreviewed entries).

Sub-pathway: acetyl-CoA from acetate
Step 1 of 2: acetate kinase (EC 2.7.2.1). Genes: ackA (DFJ66_0996, A0A495X1K7)
  acetate + ATP = acetyl phosphate + ADP [RHEA:11352]
